Protein homeostasis > ubiquitin-proteasome system > membrane-associated protein degradation > ER-associated protein degradation (ERAD) > substrate processing > deubiquinating protease (OTU1)
Vaccinium macrocarpon, MapMan bin assignment (PLAZA 5.0)

Identifier: 19.2.4.2.3.3
Parent bin: Protein homeostasis > ubiquitin-proteasome system > membrane-associated protein degradation > ER-associated protein degradation (ERAD) > substrate processing

Genes assigned to this bin (1):
- vmacro10419
